Glycerophospholipid metabolism in Marinospirillum insulare DSM 21763
Subsystem of EMBL GEMs Marinospirillum insulare DSM 21763, a genome-scale metabolic model of Marinospirillum insulare DSM 21763. It holds 126 reactions and 14 genes.
The model file names no subsystems; reactions are grouped by the subsystem or pathway that their identifiers have in BiGG, VMH, KEGG or MetaCyc, so a group may be only a fragment of its pathway.

1. 2-acyl-glycerophospho-ethanolamine acyltransferase (n-C14:0)
   2-Acyl-sn-glycero-3-phosphoethanolamine (n-C14:0) + ATP + Tetradecanoate (n-C14:0) → AMP + Phosphatidylethanolamine (ditetradecanoyl, n-C14:0) + Diphosphate  (cytosol)

2. 2-acyl-glycerophospho-ethanolamine acyltransferase (n-C14:1)
   2-Acyl-sn-glycero-3-phosphoethanolamine (n-C14:1) + ATP + Tetradecenoate (n-C14:1) → AMP + Phosphatidylethanolamine (ditetradec-7-enoyl, n-C14:1) + Diphosphate  (cytosol)

3. Acyl-(acyl carrier protein):phosphate acyltransferase (C12:0)
   Dodecanoyl-ACP (n-C12:0ACP) + H+ + Phosphate → Acyl carrier protein + Dodecanoly-phosphate (n-C12:0)  (cytosol)
   Genes: WP_027850955.1 or (WP_027850955.1 and WP_027851508.1)

4. Acyl-phosphate:glycerol-3-phosphate acyltransferase (C12:0)
   Dodecanoly-phosphate (n-C12:0) + Glycerol 3-phosphate → 1-dodecanoyl-sn-glycerol 3-phosphate + H+ + Phosphate  (cytosol)

5. 1-tetradecanoyl-sn-glycerol 3-phosphate O-acyltransferase (n-C12:0), EC 2.3.1.51
   1-dodecanoyl-sn-glycerol 3-phosphate + Dodecanoyl-ACP (n-C12:0ACP) → Acyl carrier protein + 1,2-didodecanoyl-sn-glycerol 3-phosphate  (cytosol)
   Genes: WP_027850584.1

6. CDP-diacylglycerol synthetase (n-C12:0), EC 2.7.7.41
   CTP + H+ + 1,2-didodecanoyl-sn-glycerol 3-phosphate → CDP-1,2-didodecanoylglycerol + Diphosphate  (cytosol)
   Genes: WP_027849997.1

7. Phosphatidylglycerol synthase (n-C12:0), EC 2.7.8.5
   CDP-1,2-didodecanoylglycerol + Glycerol 3-phosphate → CMP + H+ + Phosphatidylglycerophosphate (didodecanoyl, n-C12:0)  (cytosol)
   Genes: WP_027850833.1

8. Phosphatidylglycerol phosphate phosphatase (n-C14:0), EC 3.1.3.27
   H2O + Phosphatidylglycerophosphate (didodecanoyl, n-C12:0) → Phosphatidylglycerol (didodecanoyl, n-C12:0) + Phosphate  (cytosol)
   Genes: WP_027852070.1

9. Phosphatidylserine syntase (n-C12:0), EC 2.7.8.8
   CDP-1,2-didodecanoylglycerol + L-Serine → CMP + H+ + Phosphatidylserine (didodecanoyl, n-C12:0)  (cytosol)
   Genes: WP_027851845.1

10. Phosphatidylserine decarboxylase (n-C12:0), EC 4.1.1.65
   H+ + Phosphatidylserine (didodecanoyl, n-C12:0) → CO2 + Phosphatidylethanolamine (didodecanoyl, n-C12:0)  (cytosol)
   Genes: WP_027851646.1

11. Phosphatidate phosphatase (n-C12:0)
   H2O + 1,2-didodecanoyl-sn-glycerol 3-phosphate → 1,2-Diacyl-sn-glycerol (didodecanoyl, n-C12:0) + Phosphate  (cytosol)

12. Diacylglycerol kinase (n-C12:0)
   1,2-Diacyl-sn-glycerol (didodecanoyl, n-C12:0) + ATP → ADP + H+ + 1,2-didodecanoyl-sn-glycerol 3-phosphate  (cytosol)
   Genes: WP_027852092.1

13. Acyl-(acyl carrier protein):phosphate acyltransferase (C14:0)
   H+ + Myristoyl-ACP (n-C14:0ACP) + Phosphate → Acyl carrier protein + Tetradecanoyl-phosphate (n-C14:0)  (cytosol)
   Genes: WP_027850955.1 or (WP_027850955.1 and WP_027851508.1)

14. Acyl-phosphate:glycerol-3-phosphate acyltransferase (C14:0)
   Glycerol 3-phosphate + Tetradecanoyl-phosphate (n-C14:0) → 1-tetradecanoyl-sn-glycerol 3-phosphate + H+ + Phosphate  (cytosol)

15. 1-tetradecanoyl-sn-glycerol 3-phosphate O-acyltransferase (n-C14:0), EC 2.3.1.51
   1-tetradecanoyl-sn-glycerol 3-phosphate + Myristoyl-ACP (n-C14:0ACP) → Acyl carrier protein + 1,2-ditetradecanoyl-sn-glycerol 3-phosphate  (cytosol)
   Genes: WP_027850584.1

16. CDP-diacylglycerol synthetase (n-C14:0), EC 2.7.7.41
   CTP + H+ + 1,2-ditetradecanoyl-sn-glycerol 3-phosphate → CDP-1,2-ditetradecanoylglycerol + Diphosphate  (cytosol)
   Genes: WP_027849997.1

17. Phosphatidylglycerol synthase (n-C14:0)
   CDP-1,2-ditetradecanoylglycerol + Glycerol 3-phosphate → CMP + H+ + Phosphatidylglycerophosphate (ditetradecanoyl, n-C14:0)  (cytosol)
   Genes: WP_027850833.1

18. Phosphatidylglycerol phosphate phosphatase (n-C14:0)
   H2O + Phosphatidylglycerophosphate (ditetradecanoyl, n-C14:0) → Phosphatidylglycerol (ditetradecanoyl, n-C14:0) + Phosphate  (cytosol)
   Genes: WP_027852070.1

19. Acyl-(acyl carrier protein):phosphate acyltransferase (C14:1)
   H+ + Phosphate + Cis-tetradec-7-enoyl-[acyl-carrier protein] (n-C14:1) → Acyl carrier protein + Tetradecanoyl-phosphate (n-C14:1)  (cytosol)
   Genes: WP_027850955.1 or (WP_027850955.1 and WP_027851508.1)

20. Acyl-phosphate:glycerol-3-phosphate acyltransferase (C14:1)
   Glycerol 3-phosphate + Tetradecanoyl-phosphate (n-C14:1) → 1-tetradec-7-enoyl-sn-glycerol 3-phosphate + H+ + Phosphate  (cytosol)

21. 1-tetradec-7-enoyl-sn-glycerol 3-phosphate O-acyltransferase (n-C14:1), EC 2.3.1.51
   1-tetradec-7-enoyl-sn-glycerol 3-phosphate + Cis-tetradec-7-enoyl-[acyl-carrier protein] (n-C14:1) → Acyl carrier protein + 1,2-ditetradec-7-enoyl-sn-glycerol 3-phosphate  (cytosol)
   Genes: WP_027850584.1

22. CDP-diacylglycerol synthetase (n-C14:1), EC 2.7.7.41
   CTP + H+ + 1,2-ditetradec-7-enoyl-sn-glycerol 3-phosphate → CDP-1,2-ditetradec-7-enoylglycerol + Diphosphate  (cytosol)
   Genes: WP_027849997.1

23. Phosphatidylglycerol synthase (n-C14:1)
   CDP-1,2-ditetradec-7-enoylglycerol + Glycerol 3-phosphate → CMP + H+ + Phosphatidylglycerophosphate (ditetradec-7-enoyl, n-C14:1)  (cytosol)
   Genes: WP_027850833.1

24. Phosphatidylglycerol phosphate phosphatase (n-C14:1)
   H2O + Phosphatidylglycerophosphate (ditetradec-7-enoyl, n-C14:1) → Phosphatidylglycerol (ditetradec-7-enoyl, n-C14:1) + Phosphate  (cytosol)
   Genes: WP_027852070.1

25. Acyl-(acyl carrier protein):phosphate acyltransferase (C16:0)
   H+ + Palmitoyl-ACP (n-C16:0ACP) + Phosphate → Acyl carrier protein + Hexadecanoyl-phosphate (n-C16:0)  (cytosol)
   Genes: WP_027850955.1 or (WP_027850955.1 and WP_027851508.1)

26. Acyl-phosphate:glycerol-3-phosphate acyltransferase (C16:0)
   Glycerol 3-phosphate + Hexadecanoyl-phosphate (n-C16:0) → 1-hexadecanoyl-sn-glycerol 3-phosphate + H+ + Phosphate  (cytosol)

27. 1-hexadecanoyl-sn-glycerol 3-phosphate O-acyltransferase (n-C16:0), EC 2.3.1.51
   1-hexadecanoyl-sn-glycerol 3-phosphate + Palmitoyl-ACP (n-C16:0ACP) → Acyl carrier protein + 1,2-dihexadecanoyl-sn-glycerol 3-phosphate  (cytosol)
   Genes: WP_027850584.1

28. CDP-diacylglycerol synthetase (n-C16:0), EC 2.7.7.41
   CTP + H+ + 1,2-dihexadecanoyl-sn-glycerol 3-phosphate → CDP-1,2-dihexadecanoylglycerol + Diphosphate  (cytosol)
   Genes: WP_027849997.1

29. Phosphatidylglycerol synthase (n-C16:0), EC 2.7.8.5
   CDP-1,2-dihexadecanoylglycerol + Glycerol 3-phosphate → CMP + H+ + Phosphatidylglycerophosphate (dihexadecanoyl, n-C16:0)  (cytosol)
   Genes: WP_027850833.1

30. Phosphatidylglycerol phosphate phosphatase (n-C16:0), EC 3.1.3.27
   H2O + Phosphatidylglycerophosphate (dihexadecanoyl, n-C16:0) → Phosphatidylglycerol (dihexadecanoyl, n-C16:0) + Phosphate  (cytosol)
   Genes: WP_027852070.1

31. Phosphatidylserine syntase (n-C16:0), EC 2.7.8.8
   CDP-1,2-dihexadecanoylglycerol + L-Serine → CMP + H+ + Phosphatidylserine (dihexadecanoyl, n-C16:0)  (cytosol)
   Genes: WP_027851845.1

32. Phosphatidylserine decarboxylase (n-C16:0), EC 4.1.1.65
   H+ + Phosphatidylserine (dihexadecanoyl, n-C16:0) → CO2 + Phosphatidylethanolamine (dihexadecanoyl, n-C16:0)  (cytosol)
   Genes: WP_027851646.1

33. Acyl-(acyl carrier protein):phosphate acyltransferase (C16:1)
   H+ + Cis-hexadec-9-enoyl-[acyl-carrier protein] (n-C16:1) + Phosphate → Acyl carrier protein + Hexadecanoyl-phosphate (n-C16:1)  (cytosol)
   Genes: WP_027850955.1 or (WP_027850955.1 and WP_027851508.1)

34. Acyl-phosphate:glycerol-3-phosphate acyltransferase (C16:1)
   Glycerol 3-phosphate + Hexadecanoyl-phosphate (n-C16:1) → 1-hexadec-9-enoyl-sn-glycerol 3-phosphate + H+ + Phosphate  (cytosol)

35. 1-hexadec-7-enoyl-sn-glycerol 3-phosphate O-acyltransferase (n-C16:1), EC 2.3.1.51
   1-hexadec-9-enoyl-sn-glycerol 3-phosphate + Cis-hexadec-9-enoyl-[acyl-carrier protein] (n-C16:1) → Acyl carrier protein + 1,2-dihexadec-9-enoyl-sn-glycerol 3-phosphate  (cytosol)
   Genes: WP_027850584.1

36. CDP-diacylglycerol synthetase (n-C16:1), EC 2.7.7.41
   CTP + H+ + 1,2-dihexadec-9-enoyl-sn-glycerol 3-phosphate → CDP-1,2-dihexadec-9-enoylglycerol + Diphosphate  (cytosol)
   Genes: WP_027849997.1

37. Phosphatidylglycerol synthase (n-C16:1), EC 2.7.8.5
   CDP-1,2-dihexadec-9-enoylglycerol + Glycerol 3-phosphate → CMP + H+ + Phosphatidylglycerophosphate (dihexadec-9-enoyl, n-C16:1)  (cytosol)
   Genes: WP_027850833.1

38. Phosphatidylglycerol phosphate phosphatase (n-C16:1), EC 3.1.3.27
   H2O + Phosphatidylglycerophosphate (dihexadec-9-enoyl, n-C16:1) → Phosphatidylglycerol (dihexadec-9-enoyl, n-C16:1) + Phosphate  (cytosol)
   Genes: WP_027852070.1

39. Phosphatidylserine syntase (n-C16:1), EC 2.7.8.8
   CDP-1,2-dihexadec-9-enoylglycerol + L-Serine → CMP + H+ + Phosphatidylserine (dihexadec-9-enoyl, n-C16:1)  (cytosol)
   Genes: WP_027851845.1

40. Phosphatidylserine decarboxylase (n-C16:1), EC 4.1.1.65
   H+ + Phosphatidylserine (dihexadec-9-enoyl, n-C16:1) → CO2 + Phosphatidylethanolamine (dihexadec-9enoyl, n-C16:1)  (cytosol)
   Genes: WP_027851646.1

41. Acyl-(acyl carrier protein):phosphate acyltransferase (C18:0)
   H+ + Octadecanoyl-ACP (n-C18:0ACP) + Phosphate → Acyl carrier protein + Octadecanoyl-phosphate (n-C18:0)  (cytosol)
   Genes: WP_027850955.1 or (WP_027850955.1 and WP_027851508.1)

42. Acyl-phosphate:glycerol-3-phosphate acyltransferase (C18:0)
   Glycerol 3-phosphate + Octadecanoyl-phosphate (n-C18:0) → 1-octadecanoyl-sn-glycerol 3-phosphate + H+ + Phosphate  (cytosol)

43. 1-octadecanoyl-sn-glycerol 3-phosphate O-acyltransferase (n-C18:0), EC 2.3.1.51
   1-octadecanoyl-sn-glycerol 3-phosphate + Octadecanoyl-ACP (n-C18:0ACP) → Acyl carrier protein + 1,2-dioctadecanoyl-sn-glycerol 3-phosphate  (cytosol)
   Genes: WP_027850584.1

44. CDP-diacylglycerol synthetase (n-C18:0), EC 2.7.7.41
   CTP + H+ + 1,2-dioctadecanoyl-sn-glycerol 3-phosphate → CDP-1,2-dioctadecanoylglycerol + Diphosphate  (cytosol)
   Genes: WP_027849997.1

45. Phosphatidylglycerol synthase (n-C18:0), EC 2.7.8.5
   CDP-1,2-dioctadecanoylglycerol + Glycerol 3-phosphate → CMP + H+ + Phosphatidylglycerophosphate (dioctadecanoyl, n-C18:0)  (cytosol)
   Genes: WP_027850833.1

46. Phosphatidylglycerol phosphate phosphatase (n-C18:0), EC 3.1.3.27
   H2O + Phosphatidylglycerophosphate (dioctadecanoyl, n-C18:0) → Phosphatidylglycerol (dioctadecanoyl, n-C18:0) + Phosphate  (cytosol)
   Genes: WP_027852070.1

47. Phosphatidylserine syntase (n-C18:0), EC 2.7.8.8
   CDP-1,2-dioctadecanoylglycerol + L-Serine → CMP + H+ + Phosphatidylserine (dioctadecanoyl, n-C18:0)  (cytosol)
   Genes: WP_027851845.1

48. Phosphatidylserine decarboxylase (n-C18:0), EC 4.1.1.65
   H+ + Phosphatidylserine (dioctadecanoyl, n-C18:0) → CO2 + Phosphatidylethanolamine (dioctadecanoyl, n-C18:0)  (cytosol)
   Genes: WP_027851646.1

49. Phosphatidate phosphatase (n-C18:0)
   H2O + 1,2-dioctadecanoyl-sn-glycerol 3-phosphate → 1,2-Diacyl-sn-glycerol (dioctadecanoyl, n-C18:0) + Phosphate  (cytosol)

50. Diacylglycerol kinase (n-C18:0)
   1,2-Diacyl-sn-glycerol (dioctadecanoyl, n-C18:0) + ATP → ADP + H+ + 1,2-dioctadecanoyl-sn-glycerol 3-phosphate  (cytosol)
   Genes: WP_027852092.1

51. Acyl-(acyl carrier protein):phosphate acyltransferase (C18:1)
   H+ + Cis-octadec-11-enoyl-[acyl-carrier protein] (n-C18:1) + Phosphate → Acyl carrier protein + Octadecanoyl-phosphate (n-C18:1)  (cytosol)
   Genes: WP_027850955.1 or (WP_027850955.1 and WP_027851508.1)

52. Acyl-phosphate:glycerol-3-phosphate acyltransferase (C18:1)
   Glycerol 3-phosphate + Octadecanoyl-phosphate (n-C18:1) → 1-octadec-11-enoyl-sn-glycerol 3-phosphate + H+ + Phosphate  (cytosol)

53. 1-octadec-7-enoyl-sn-glycerol 3-phosphate O-acyltransferase (n-C18:1), EC 2.3.1.51
   1-octadec-11-enoyl-sn-glycerol 3-phosphate + Cis-octadec-11-enoyl-[acyl-carrier protein] (n-C18:1) → Acyl carrier protein + 1,2-dioctadec-11-enoyl-sn-glycerol 3-phosphate  (cytosol)
   Genes: WP_027850584.1

54. CDP-diacylglycerol synthetase (n-C18:1), EC 2.7.7.41
   CTP + H+ + 1,2-dioctadec-11-enoyl-sn-glycerol 3-phosphate → CDP-1,2-dioctadec-11-enoylglycerol + Diphosphate  (cytosol)
   Genes: WP_027849997.1

55. Phosphatidylglycerol synthase (n-C18:1), EC 2.7.8.5
   CDP-1,2-dioctadec-11-enoylglycerol + Glycerol 3-phosphate → CMP + H+ + Phosphatidylglycerophosphate (dioctadec-11-enoyl, n-C18:1)  (cytosol)
   Genes: WP_027850833.1

56. Phosphatidylglycerol phosphate phosphatase (n-C18:1), EC 3.1.3.27
   H2O + Phosphatidylglycerophosphate (dioctadec-11-enoyl, n-C18:1) → Phosphatidylglycerol (dioctadec-11-enoyl, n-C18:1) + Phosphate  (cytosol)
   Genes: WP_027852070.1

57. Phosphatidylserine syntase (n-C18:1), EC 2.7.8.8
   CDP-1,2-dioctadec-11-enoylglycerol + L-Serine → CMP + H+ + Phosphatidylserine (dioctadec-11-enoyl, n-C18:1)  (cytosol)
   Genes: WP_027851845.1

58. Phosphatidylserine decarboxylase (n-C18:1), EC 4.1.1.65
   H+ + Phosphatidylserine (dioctadec-11-enoyl, n-C18:1) → CO2 + Phosphatidylethanolamine (dioctadec-11-enoyl, n-C18:1)  (cytosol)
   Genes: WP_027851646.1

59. Diacylglycerol kinase (n-C14:0)
   1,2-Diacyl-sn-glycerol (ditetradecanoyl, n-C14:0) + ATP → ADP + H+ + 1,2-ditetradecanoyl-sn-glycerol 3-phosphate  (cytosol)
   Genes: WP_027852092.1

60. Diacylglycerol kinase (n-C14:1)
   1,2-Diacyl-sn-glycerol (ditetradec-7-enoyl, n-C14:1) + ATP → ADP + H+ + 1,2-ditetradec-7-enoyl-sn-glycerol 3-phosphate  (cytosol)
   Genes: WP_027852092.1

61. Diacylglycerol kinase (n-C16:0), EC 2.7.1.107
   1,2-Diacyl-sn-glycerol (dihexadecanoyl, n-C16:0) + ATP → ADP + H+ + 1,2-dihexadecanoyl-sn-glycerol 3-phosphate  (cytosol)
   Genes: WP_027852092.1

62. Diacylglycerol kinase (n-C16:1)
   1,2-Diacyl-sn-glycerol (dihexadec-9-enoyl, n-C16:1) + ATP → ADP + H+ + 1,2-dihexadec-9-enoyl-sn-glycerol 3-phosphate  (cytosol)
   Genes: WP_027852092.1

63. Diacylglycerol kinase (n-C18:1)
   1,2-Diacyl-sn-glycerol (dioctadec-11-enoyl, n-C18:1) + ATP → ADP + H+ + 1,2-dioctadec-11-enoyl-sn-glycerol 3-phosphate  (cytosol)
   Genes: WP_027852092.1

64. Glycerophosphodiester phosphodiesterase (Glycerophosphocholine), EC 3.1.4.46
   Sn-Glycero-3-phosphocholine + H2O → Choline + Glycerol 3-phosphate + H+  (cytosol)
   Genes: WP_084324579.1

65. Glycerol-3-phosphate acyltransferase (C14:1), EC 2.3.1.15
   Glycerol 3-phosphate + Cis-tetradec-7-enoyl-[acyl-carrier protein] (n-C14:1) → 1-tetradec-7-enoyl-sn-glycerol 3-phosphate + Acyl carrier protein  (cytosol)

66. Glycerol-3-phosphate acyltransferase (C16:0), EC 2.3.1.15
   Glycerol 3-phosphate + Palmitoyl-ACP (n-C16:0ACP) → 1-hexadecanoyl-sn-glycerol 3-phosphate + Acyl carrier protein  (cytosol)

67. Glycerol-3-phosphate acyltransferase (C18:0), EC 2.3.1.15
   Glycerol 3-phosphate + Octadecanoyl-ACP (n-C18:0ACP) → 1-octadecanoyl-sn-glycerol 3-phosphate + Acyl carrier protein  (cytosol)

68. Glycerol-3-phosphate acyltransferase (C18:1), EC 2.3.1.15
   Glycerol 3-phosphate + Cis-octadec-11-enoyl-[acyl-carrier protein] (n-C18:1) → 1-octadec-11-enoyl-sn-glycerol 3-phosphate + Acyl carrier protein  (cytosol)

69. Glycerol-3-phosphate dehydrogenase (NAD), EC 1.1.1.94
   Glycerol 3-phosphate + NAD+ ⇌ Dihydroxyacetone phosphate + H+ + NADH  (cytosol)
   Genes: WP_027852149.1

70. Glycerophosphodiester phosphodiesterase (Glycerophosphoserine), EC 3.1.4.46
   Glycerophosphoserine + H2O → Glycerol 3-phosphate + H+ + L-Serine  (cytosol)
   Genes: WP_084324579.1

71. Glycerophosphodiester phosphodiesterase (Glycerophosphoglycerol), EC 3.1.4.46
   Glycerophosphoglycerol + H2O → Glycerol + Glycerol 3-phosphate + H+  (cytosol)
   Genes: WP_084324579.1

72. Glycerophosphodiester phosphodiesterase (Glycerophosphoinositol), EC 3.1.4.44
   Sn-Glycero-3-phospho-1-inositol + H2O → Glycerol 3-phosphate + H+ + Myo-Inositol  (periplasm)

73. Phosphatidylglycerol phosphate phosphatase (periplasm, n-C14:0), EC 3.1.3.27
   H2O + Phosphatidylglycerophosphate (didodecanoyl, n-C12:0) → Phosphatidylglycerol (didodecanoyl, n-C12:0) + Phosphate  (periplasm)
   Genes: WP_027852070.1

74. Cardiolipin synthase (periplasmic, n-C12:0)
   2 Phosphatidylglycerol (didodecanoyl, n-C12:0) ⇌ Cardiolipin (tetradodecanoyl, n-C12:0) + Glycerol  (periplasm)
   Genes: WP_027851759.1 or WP_051610226.1

75. Cardiolipin hydrolase (periplasm, n-C12:0)
   Cardiolipin (tetradodecanoyl, n-C12:0) + H2O → H+ + 1,2-didodecanoyl-sn-glycerol 3-phosphate + Phosphatidylglycerol (didodecanoyl, n-C12:0)  (periplasm)

76. Phospholipase A2 (phosphatidate, n-C12:0) (periplasm), EC 3.1.1.4
   H2O + 1,2-didodecanoyl-sn-glycerol 3-phosphate → 1-dodecanoyl-sn-glycerol 3-phosphate + Dodecanoate (n-C12:0) + H+  (periplasm)

77. Lysophospholipase L1 (2-acylglycerophosphotidate, n-C12:0) (periplasm), EC 3.1.1.5
   1-dodecanoyl-sn-glycerol 3-phosphate + H2O → Dodecanoate (n-C12:0) + Glycerol 3-phosphate + H+  (periplasm)
   Genes: WP_036240529.1

78. Phospholipase A2 (phosphatidylglycerol, n-C12:0) (periplasm)
   H2O + Phosphatidylglycerol (didodecanoyl, n-C12:0) → 1-Acyl-sn-glycero-3-phosphoglycerol (n-C12:0) + Dodecanoate (n-C12:0) + H+  (periplasm)

79. Lysophospholipase L1 (2-acylglycerophosphoglycerol, n-C12:0) (periplasm)
   1-Acyl-sn-glycero-3-phosphoglycerol (n-C12:0) + H2O → Dodecanoate (n-C12:0) + Glycerophosphoglycerol + H+  (periplasm)
   Genes: WP_036240529.1

80. Cardiolipin synthase (periplasmic, n-C14:0)
   2 Phosphatidylglycerol (ditetradecanoyl, n-C14:0) ⇌ Cardiolipin (tetratetradecanoyl, n-C14:0) + Glycerol  (periplasm)
   Genes: WP_027851759.1 or WP_051610226.1

81. Cardiolipin hydrolase (periplasm, n-C14:0)
   Cardiolipin (tetratetradecanoyl, n-C14:0) + H2O → H+ + 1,2-ditetradecanoyl-sn-glycerol 3-phosphate + Phosphatidylglycerol (ditetradecanoyl, n-C14:0)  (periplasm)

82. Phosphatidate phosphatase (periplasmic, n-C14:0)
   H2O + 1,2-ditetradecanoyl-sn-glycerol 3-phosphate → 1,2-Diacyl-sn-glycerol (ditetradecanoyl, n-C14:0) + Phosphate  (periplasm)

83. Phospholipase A2 (phosphatidate, n-C14:0) (periplasm), EC 3.1.1.4
   H2O + 1,2-ditetradecanoyl-sn-glycerol 3-phosphate → 1-tetradecanoyl-sn-glycerol 3-phosphate + H+ + Tetradecanoate (n-C14:0)  (periplasm)

84. Lysophospholipase L1 (2-acylglycerophosphotidate, n-C14:0) (periplasm), EC 3.1.1.5
   1-tetradecanoyl-sn-glycerol 3-phosphate + H2O → Glycerol 3-phosphate + H+ + Tetradecanoate (n-C14:0)  (periplasm)
   Genes: WP_036240529.1

85. Cardiolipin synthase (periplasmic, n-C14:1)
   2 Phosphatidylglycerol (ditetradec-7-enoyl, n-C14:1) ⇌ Cardiolipin (tetratetradec-7-enoyl, n-C14:1) + Glycerol  (periplasm)
   Genes: WP_027851759.1 or WP_051610226.1

86. Cardiolipin hydrolase (periplasm, n-C14:1)
   Cardiolipin (tetratetradec-7-enoyl, n-C14:1) + H2O → H+ + 1,2-ditetradec-7-enoyl-sn-glycerol 3-phosphate + Phosphatidylglycerol (ditetradec-7-enoyl, n-C14:1)  (periplasm)

87. Phosphatidate phosphatase (periplasmic, n-C14:1)
   H2O + 1,2-ditetradec-7-enoyl-sn-glycerol 3-phosphate → 1,2-Diacyl-sn-glycerol (ditetradec-7-enoyl, n-C14:1) + Phosphate  (periplasm)

88. Phospholipase A2 (phosphatidate, n-C14:1) (periplasm), EC 3.1.1.4
   H2O + 1,2-ditetradec-7-enoyl-sn-glycerol 3-phosphate → 1-tetradec-7-enoyl-sn-glycerol 3-phosphate + H+ + Tetradecenoate (n-C14:1)  (periplasm)

89. Lysophospholipase L1 (2-acylglycerophosphotidate, n-C14:1) (periplasm), EC 3.1.1.5
   1-tetradec-7-enoyl-sn-glycerol 3-phosphate + H2O → Glycerol 3-phosphate + H+ + Tetradecenoate (n-C14:1)  (periplasm)
   Genes: WP_036240529.1

90. Cardiolipin synthase (periplasmic, n-C16:0)
   2 Phosphatidylglycerol (dihexadecanoyl, n-C16:0) ⇌ Cardiolipin (tetrahexadecanoyl, n-C16:0) + Glycerol  (periplasm)
   Genes: WP_027851759.1 or WP_051610226.1

91. Cardiolipin hydrolase (periplasm, n-C16:0)
   Cardiolipin (tetrahexadecanoyl, n-C16:0) + H2O → H+ + 1,2-dihexadecanoyl-sn-glycerol 3-phosphate + Phosphatidylglycerol (dihexadecanoyl, n-C16:0)  (periplasm)

92. Phosphatidate phosphatase (periplasmic, n-C16:0), EC 3.1.3.4
   H2O + 1,2-dihexadecanoyl-sn-glycerol 3-phosphate → 1,2-Diacyl-sn-glycerol (dihexadecanoyl, n-C16:0) + Phosphate  (periplasm)

93. Phospholipase A2 (phosphatidate, n-C16:0) (periplasm), EC 3.1.1.4
   H2O + 1,2-dihexadecanoyl-sn-glycerol 3-phosphate → 1-hexadecanoyl-sn-glycerol 3-phosphate + H+ + Hexadecanoate (n-C16:0)  (periplasm)

94. Lysophospholipase L1 (2-acylglycerophosphotidate, n-C16:0) (periplasm), EC 3.1.1.5
   1-hexadecanoyl-sn-glycerol 3-phosphate + H2O → Glycerol 3-phosphate + H+ + Hexadecanoate (n-C16:0)  (periplasm)
   Genes: WP_036240529.1

95. Cardiolipin synthase (periplasmic, n-C16:1)
   2 Phosphatidylglycerol (dihexadec-9-enoyl, n-C16:1) ⇌ Cardiolipin (tetrahexadec-9-enoyl, n-C16:1) + Glycerol  (periplasm)
   Genes: WP_027851759.1 or WP_051610226.1

96. Cardiolipin hydrolase (periplasm, n-C16:1)
   Cardiolipin (tetrahexadec-9-enoyl, n-C16:1) + H2O → H+ + 1,2-dihexadec-9-enoyl-sn-glycerol 3-phosphate + Phosphatidylglycerol (dihexadec-9-enoyl, n-C16:1)  (periplasm)

97. Phosphatidate phosphatase (periplasmic, n-C16:1)
   H2O + 1,2-dihexadec-9-enoyl-sn-glycerol 3-phosphate → 1,2-Diacyl-sn-glycerol (dihexadec-9-enoyl, n-C16:1) + Phosphate  (periplasm)

98. Phospholipase A2 (phosphatidate, n-C16:1) (periplasm)
   H2O + 1,2-dihexadec-9-enoyl-sn-glycerol 3-phosphate → 1-hexadec-9-enoyl-sn-glycerol 3-phosphate + H+ + Hexadecenoate (n-C16:1)  (periplasm)

99. Lysophospholipase L1 (2-acylglycerophosphotidate, n-C16:1) (periplasm)
   1-hexadec-9-enoyl-sn-glycerol 3-phosphate + H2O → Glycerol 3-phosphate + H+ + Hexadecenoate (n-C16:1)  (periplasm)
   Genes: WP_036240529.1

100. Cardiolipin synthase (periplasmic, n-C18:0)
   2 Phosphatidylglycerol (dioctadecanoyl, n-C18:0) ⇌ Cardiolipin (tetraoctadecanoyl, n-C18:0) + Glycerol  (periplasm)
   Genes: WP_027851759.1 or WP_051610226.1

101. Cardiolipin hydrolase (periplasm, n-C18:0)
   Cardiolipin (tetraoctadecanoyl, n-C18:0) + H2O → H+ + 1,2-dioctadecanoyl-sn-glycerol 3-phosphate + Phosphatidylglycerol (dioctadecanoyl, n-C18:0)  (periplasm)

102. Phospholipase A2 (phosphatidate, n-C18:0) (periplasm), EC 3.1.1.4
   H2O + 1,2-dioctadecanoyl-sn-glycerol 3-phosphate → 1-octadecanoyl-sn-glycerol 3-phosphate + H+ + Octadecanoate (n-C18:0)  (periplasm)

103. Lysophospholipase L1 (2-acylglycerophosphotidate, n-C18:0) (periplasm), EC 3.1.1.5
   1-octadecanoyl-sn-glycerol 3-phosphate + H2O → Glycerol 3-phosphate + H+ + Octadecanoate (n-C18:0)  (periplasm)
   Genes: WP_036240529.1

104. Cardiolipin synthase (periplasmic, n-C18:1)
   2 Phosphatidylglycerol (dioctadec-11-enoyl, n-C18:1) ⇌ Cardiolipin (tetraoctadec-11-enoyl, n-C18:1) + Glycerol  (periplasm)
   Genes: WP_027851759.1 or WP_051610226.1

105. Cardiolipin hydrolase (periplasm, n-C18:1)
   Cardiolipin (tetraoctadec-11-enoyl, n-C18:1) + H2O → H+ + 1,2-dioctadec-11-enoyl-sn-glycerol 3-phosphate + Phosphatidylglycerol (dioctadec-11-enoyl, n-C18:1)  (periplasm)

106. Phosphatidate phosphatase (periplasmic, n-C18:1)
   H2O + 1,2-dioctadec-11-enoyl-sn-glycerol 3-phosphate → 1,2-Diacyl-sn-glycerol (dioctadec-11-enoyl, n-C18:1) + Phosphate  (periplasm)

107. Phospholipase A2 (phosphatidate, n-C18:1) (periplasm)
   H2O + 1,2-dioctadec-11-enoyl-sn-glycerol 3-phosphate → 1-octadec-11-enoyl-sn-glycerol 3-phosphate + H+ + Octadecenoate (n-C18:1)  (periplasm)

108. Lysophospholipase L1 (2-acylglycerophosphotidate, n-C18:1) (periplasm)
   1-octadec-11-enoyl-sn-glycerol 3-phosphate + H2O → Glycerol 3-phosphate + H+ + Octadecenoate (n-C18:1)  (periplasm)
   Genes: WP_036240529.1

109. Phosphatidylglycerol phosphate phosphatase (periplasm, n-C14:0)
   H2O + Phosphatidylglycerophosphate (ditetradecanoyl, n-C14:0) → Phosphatidylglycerol (ditetradecanoyl, n-C14:0) + Phosphate  (periplasm)
   Genes: WP_027852070.1

110. Phosphatidylglycerol phosphate phosphatase (periplasm, n-C14:1)
   H2O + Phosphatidylglycerophosphate (ditetradec-7-enoyl, n-C14:1) → Phosphatidylglycerol (ditetradec-7-enoyl, n-C14:1) + Phosphate  (periplasm)
   Genes: WP_027852070.1

111. Phosphatidylglycerol phosphate phosphatase (periplasm, n-C16:0), EC 3.1.3.27
   H2O + Phosphatidylglycerophosphate (dihexadecanoyl, n-C16:0) → Phosphatidylglycerol (dihexadecanoyl, n-C16:0) + Phosphate  (periplasm)
   Genes: WP_027852070.1

112. Phosphatidylglycerol phosphate phosphatase (periplasm, n-C16:1), EC 3.1.3.27
   H2O + Phosphatidylglycerophosphate (dihexadec-9-enoyl, n-C16:1) → Phosphatidylglycerol (dihexadec-9-enoyl, n-C16:1) + Phosphate  (periplasm)
   Genes: WP_027852070.1

113. Phosphatidylglycerol phosphate phosphatase (periplasm, n-C18:0), EC 3.1.3.27
   H2O + Phosphatidylglycerophosphate (dioctadecanoyl, n-C18:0) → Phosphatidylglycerol (dioctadecanoyl, n-C18:0) + Phosphate  (periplasm)
   Genes: WP_027852070.1

114. Phosphatidylglycerol phosphate phosphatase (periplasm, n-C18:1), EC 3.1.3.27
   H2O + Phosphatidylglycerophosphate (dioctadec-11-enoyl, n-C18:1) → Phosphatidylglycerol (dioctadec-11-enoyl, n-C18:1) + Phosphate  (periplasm)
   Genes: WP_027852070.1

115. Phospholipase A1 (phosphatidylethanolamine, n-C14:0) (periplasm)
   H2O + Phosphatidylethanolamine (ditetradecanoyl, n-C14:0) → 2-Acyl-sn-glycero-3-phosphoethanolamine (n-C14:0) + H+ + Tetradecanoate (n-C14:0)  (periplasm)

116. Phospholipase A1 (phosphatidylethanolamine, n-C14:1) (periplasm)
   H2O + Phosphatidylethanolamine (ditetradec-7-enoyl, n-C14:1) → 2-Acyl-sn-glycero-3-phosphoethanolamine (n-C14:1) + H+ + Tetradecenoate (n-C14:1)  (periplasm)

117. Phospholipase A2 (phosphatidylethanolamine, n-C12:0) (periplasm)
   H2O + Phosphatidylethanolamine (didodecanoyl, n-C12:0) → 1-Acyl-sn-glycero-3-phosphoethanolamine (n-C12:0) + Dodecanoate (n-C12:0) + H+  (periplasm)

118. Lysophospholipase L1 (2-acylglycerophosphoethanolamine, n-C12:0) (periplasm)
   1-Acyl-sn-glycero-3-phosphoethanolamine (n-C12:0) + H2O → Dodecanoate (n-C12:0) + Sn-Glycero-3-phosphoethanolamine + H+  (periplasm)
   Genes: WP_036240529.1

119. Phospholipase A2 (phosphatidylethanolamine, n-C16:0) (periplasm)
   H2O + Phosphatidylethanolamine (dihexadecanoyl, n-C16:0) → 1-Acyl-sn-glycero-3-phosphoethanolamine (n-C16:0) + H+ + Hexadecanoate (n-C16:0)  (periplasm)

120. Lysophospholipase L1 (2-acylglycerophosphoethanolamine, n-C16:0) (periplasm)
   1-Acyl-sn-glycero-3-phosphoethanolamine (n-C16:0) + H2O → Sn-Glycero-3-phosphoethanolamine + H+ + Hexadecanoate (n-C16:0)  (periplasm)
   Genes: WP_036240529.1

121. Phospholipase A2 (phosphatidylethanolamine, n-C16:1) (periplasm)
   H2O + Phosphatidylethanolamine (dihexadec-9enoyl, n-C16:1) → 1-Acyl-sn-glycero-3-phosphoethanolamine (n-C16:1) + H+ + Hexadecenoate (n-C16:1)  (periplasm)

122. Lysophospholipase L1 (2-acylglycerophosphoethanolamine, n-C16:1) (periplasm)
   1-Acyl-sn-glycero-3-phosphoethanolamine (n-C16:1) + H2O → Sn-Glycero-3-phosphoethanolamine + H+ + Hexadecenoate (n-C16:1)  (periplasm)
   Genes: WP_036240529.1

123. Phospholipase A2 (phosphatidylethanolamine, n-C18:0) (periplasm)
   H2O + Phosphatidylethanolamine (dioctadecanoyl, n-C18:0) → 1-Acyl-sn-glycero-3-phosphoethanolamine (n-C18:0) + H+ + Octadecanoate (n-C18:0)  (periplasm)

124. Lysophospholipase L1 (2-acylglycerophosphoethanolamine, n-C18:0) (periplasm)
   1-Acyl-sn-glycero-3-phosphoethanolamine (n-C18:0) + H2O → Sn-Glycero-3-phosphoethanolamine + H+ + Octadecanoate (n-C18:0)  (periplasm)
   Genes: WP_036240529.1

125. Phospholipase A2 (phosphatidylethanolamine, n-C18:1) (periplasm)
   H2O + Phosphatidylethanolamine (dioctadec-11-enoyl, n-C18:1) → 1-Acyl-sn-glycero-3-phosphoethanolamine (n-C18:1) + H+ + Octadecenoate (n-C18:1)  (periplasm)

126. Lysophospholipase L1 (2-acylglycerophosphoethanolamine, n-C18:1) (periplasm)
   1-Acyl-sn-glycero-3-phosphoethanolamine (n-C18:1) + H2O → Sn-Glycero-3-phosphoethanolamine + H+ + Octadecenoate (n-C18:1)  (periplasm)
   Genes: WP_036240529.1